CRISPR-Cas system in Methanocaldococcus jannaschii DSM 2661

Genome GCF_000091665.1 (Euryarchaeota); 14 of 46 orthologous groups present.

- Cas3, CRISPR-Cas type I system-associated endonuclease/helicase Cas3 (COG1203): MJ_RS01980 (WP_010869875.1, 728 aa), MJ_RS02015 (WP_010869882.1, 614 aa)
- Csm5, CRISPR-Cas system type III CSM-effector complex subunit Csm5, RAMP superfamily Cas7 group (COG1332): MJ_RS08865 (WP_064496894.1, 373 aa)
- Csm3, CRISPR-Cas system type III CSM-effector complex subunit Csm3, RAMP superfamily Cas7 group (COG1337): MJ_RS08875 (WP_010871193.1, 248 aa)
- Cas2, CRISPR/Cas system-associated endoribonuclease Cas2 (COG1343): MJ_RS02030 (WP_010869885.1, 114 aa)
- Cas10, CRISPR/Cas system-associated protein Cas10, large subunit of type III CRISPR-Cas systems, contains HD superfamily nuclease domain (COG1353): MJ_RS08885 (WP_010871196.1, 800 aa)
- Csm2, CRISPR-Cas system type III CSM-effector complex small subunit Csm2 (COG1421): MJ_RS08880 (WP_010871194.1, 133 aa)
- Cas4, CRISPR/Cas system-associated exonuclease Cas4, RecB family (COG1468): MJ_RS01985 (WP_010869876.1, 170 aa)
- Csx1, CRISPR/Cas system-associated protein Csx1, contains CARF domain (COG1517): MJ_RS08860 (WP_010871190.1, 465 aa)
- Cas1, CRISPR-Cas system-associated integrase Cas1 (COG1518): MJ_RS01990 (WP_010869877.1, 322 aa)
- Csm4, CRISPR-Cas system type III CSM-effector complex subunit Csm4, RAMP superfamily Cas5 group (COG1567): MJ_RS08870 (WP_010871192.1, 376 aa)
- Cas6, CRISPR/Cas system endoribonuclease Cas6, RAMP superfamily (COG1583): MJ_RS01975 (WP_064496476.1, 250 aa), MJ_RS06600 (WP_244409391.1, 203 aa)
- Cas5, CRISPR/Cas system-associated protein Cas5, RAMP superfamily (COG1688): MJ_RS02010 (WP_064496478.1, 243 aa)
- Cas7, CRISPR-Cas system type I effector complex subunit Cas7,  RAMP superfamily (COG1857): MJ_RS02005 (WP_010869880.1, 320 aa)
- Cas3, CRISPR/Cas system-associated endonuclease Cas3-HD (COG2254): MJ_RS02020 (WP_064496479.1, 238 aa)
Not found in this genome: Cmr4 (COG1336), Cmr1 (COG1367), Cmr6 (COG1604), Cmr3 (COG1769), Cmr5 (COG3337), Csa3 (COG3415), Cas9 (COG3513), Cas7 (COG3649), Csm6 (COG4006), Cas4 (COG4343), Cas6a (COG5551), Cas10d (COG5930), Cas12a (COG5931), Cas3f (COG5932), Cas5f (COG5933), Cas6e (COG5934), Cas6f (COG5935), Cas7f (COG5936), Cas8a4 (COG5937), Cas8b1 (COG5938), Cas8b2 (COG5939), Cas8b3 (COG5940), Cas8c (COG5941), Cas8e (COG5942), Cas8f (COG5943), Cas8g1 (COG5944), Csb1gr7 (COG5945), Csb5gr5 (COG5946), Csc1gr5 (COG5947), Csc2gr7 (COG5948), Cse2gr11 (COG5949), Csx10gr5 (COG5950)
